Organism: Caballeronia terrestris. Proteins placed by automatic annotation (unreviewed entries).

Sub-pathway: L-alanine and anthranilate from L-kynurenine
Step 1 of 1: kynureninase (EC 3.7.1.3). Genes: kynU (AWB67_04224, A0A158JTY3)
  3-hydroxy-L-kynurenine + H2O = 3-hydroxyanthranilate + L-alanine + H(+) [RHEA:25143]
  L-kynurenine + H2O = anthranilate + L-alanine + H(+) [RHEA:16813]

Pathway: L-kynurenine degradation (amino-acid degradation) in Caballeronia terrestris.
